Pathway: Porphyrin metabolism - Coniophora puteana
KEGG pathway cput00860
Organism: Coniophora puteana (Eukaryotes > Fungi > Basidiomycetes > Agaricomycetes)
Derived from the reference map by orthology, which does not show that the pathway is active here.
Class: Metabolism > Metabolism of cofactors and vitamins

[Heme biosynthesis, animals and fungi, glycine => heme (module M00868, complete in this genome)]
Step 1: Glycine => 5-Aminolevulinate. Succinyl-CoA + Glycine <=> 5-Aminolevulinate + CoA + CO2 (R00830, EC 2.3.1.37). Catalysed by 5-aminolevulinate synthase: CONPUDRAFT_165123.
Step 2: 5-Aminolevulinate => Porphobilinogen. 2 5-Aminolevulinate <=> Porphobilinogen + 2 H2O (R00036, EC 4.2.1.24). Catalysed by porphobilinogen synthase: CONPUDRAFT_81027.
Step 3: Porphobilinogen => Hydroxymethylbilane. 4 Porphobilinogen + H2O <=> Hydroxymethylbilane + 4 Ammonia (R00084, EC 2.5.1.61). Catalysed by hydroxymethylbilane synthase: CONPUDRAFT_133778.
Step 4: Hydroxymethylbilane => Uroporphyrinogen III. Hydroxymethylbilane <=> Uroporphyrinogen III + H2O (R03165, EC 4.2.1.75). Catalysed by uroporphyrinogen-III synthase: CONPUDRAFT_158015.
Step 5: Uroporphyrinogen III => Coproporphyrinogen III. Uroporphyrinogen III <=> Coproporphyrinogen III + 4 CO2 (R03197, EC 4.1.1.37). Catalysed by uroporphyrinogen decarboxylase: CONPUDRAFT_165094.
Step 6: Coproporphyrinogen III => Protoporphyrinogen IX. Coproporphyrinogen III + Oxygen <=> Protoporphyrinogen IX + 2 CO2 + 2 H2O (R03220, EC 1.3.3.3). Catalysed by coproporphyrinogen III oxidase: CONPUDRAFT_99760, CONPUDRAFT_82420.
Step 7: Protoporphyrinogen IX => Protoporphyrin. Protoporphyrinogen IX + 3 Oxygen <=> Protoporphyrin + 3 Hydrogen peroxide (R03222, EC 1.3.3.4). Catalysed by protoporphyrinogen/coproporphyrinogen III oxidase: CONPUDRAFT_138722.
Step 8: Protoporphyrin => Heme. Protoporphyrin + Fe2+ <=> Heme + 2 H+ (R00310, EC 4.98.1.1). Catalysed by protoporphyrin/coproporphyrin ferrochelatase: CONPUDRAFT_51964.

[Heme biosynthesis, bacteria, glutamyl-tRNA => coproporphyrin III => heme (module M00926, partly present)]
Step 1: L-Glutamyl-tRNA(Glu) => (S)-4-Amino-5-oxopentanoate. Reaction R04109. No gene is listed for this step.
Step 2: (S)-4-Amino-5-oxopentanoate => 5-Aminolevulinate. Reaction R02272. No gene is listed for this step.
Step 3: 5-Aminolevulinate => Porphobilinogen. Reaction R00036 (CONPUDRAFT_81027), as in step 2 of module M00868.
Step 4: Porphobilinogen => Hydroxymethylbilane. Reaction R00084 (CONPUDRAFT_133778), as in step 3 of module M00868.
Step 5: Hydroxymethylbilane => Uroporphyrinogen III. Reaction R03165 (CONPUDRAFT_158015), as in step 4 of module M00868.
Step 6: Uroporphyrinogen III => Coproporphyrinogen III. Reaction R03197 (CONPUDRAFT_165094), as in step 5 of module M00868.
Step 7: Coproporphyrinogen III => Coproporphyrin III. Coproporphyrinogen III + 3 Oxygen <=> Coproporphyrin III + 3 Hydrogen peroxide (R04178, EC 1.3.3.15). Catalysed by protoporphyrinogen/coproporphyrinogen III oxidase: CONPUDRAFT_138722.
Step 8: Coproporphyrin III => Fe-coproporphyrin III. Fe-coproporphyrin III + 2 H+ <=> Coproporphyrin III + Fe2+ (R11329, EC 4.99.1.9). Catalysed by protoporphyrin/coproporphyrin ferrochelatase: CONPUDRAFT_51964.
Step 9: Fe-coproporphyrin III => Heme. Reaction R11522. No gene is listed for this step.

[Siroheme biosynthesis, glutamyl-tRNA => siroheme (module M00846, partly present)]
Step 1: L-Glutamyl-tRNA(Glu) => (S)-4-Amino-5-oxopentanoate. Reaction R04109. No gene is listed for this step.
Step 2: (S)-4-Amino-5-oxopentanoate => 5-Aminolevulinate. Reaction R02272. No gene is listed for this step.
Step 3: 5-Aminolevulinate => Porphobilinogen. Reaction R00036 (CONPUDRAFT_81027), as in step 2 of module M00868.
Step 4: Porphobilinogen => Hydroxymethylbilane. Reaction R00084 (CONPUDRAFT_133778), as in step 3 of module M00868.
Step 5: Hydroxymethylbilane => Uroporphyrinogen III. Reaction R03165 (CONPUDRAFT_158015), as in step 4 of module M00868.
Step 6: Uroporphyrinogen III => Precorrin 2. Reaction R03194. No gene is listed for this step.
Step 7: Precorrin 2 => Sirohydrochlorin. Precorrin 2 + NAD+ <=> Sirohydrochlorin + NADH + H+ (R03947, EC 1.3.1.76). Catalysed by precorrin-2 dehydrogenase / sirohydrochlorin ferrochelatase: CONPUDRAFT_135134.
Step 8: Sirohydrochlorin => Siroheme. Siroheme + 2 H+ <=> Fe2+ + Sirohydrochlorin (R02864, EC 4.99.1.4). Catalysed by precorrin-2 dehydrogenase / sirohydrochlorin ferrochelatase: CONPUDRAFT_135134.

[Further reactions]
L-Glutamate => L-Glutamyl-tRNA(Glu). tRNA(Glu) + L-Glutamate + ATP <=> L-Glutamyl-tRNA(Glu) + Diphosphate + AMP (R05578, EC 6.1.1.17). Catalysed by glutamyl-tRNA synthetase: CONPUDRAFT_117132, CONPUDRAFT_114149.
Uroporphyrinogen I => Coproporphyrinogen I. Uroporphyrinogen I <=> Coproporphyrinogen I + 4 CO2 (R04972, EC 4.1.1.37). Catalysed by uroporphyrinogen decarboxylase: CONPUDRAFT_165094.
Fe2+ => Fe3+. Oxygen + 4 Fe2+ + 4 H+ <=> 4 Fe3+ + 2 H2O (R00078, EC 1.16.3.1). Catalysed by frataxin: CONPUDRAFT_114898.
Heme => Cytochrome c. Cytochrome c <=> Apocytochrome c + Heme (R02480, EC 4.4.1.17). Catalysed by cytochrome c heme-lyase: CONPUDRAFT_59341, CONPUDRAFT_135151.
Heme => Heme O. Heme + H2O + trans,trans-Farnesyl diphosphate <=> Heme O + Diphosphate (R07411, EC 2.5.1.141). Catalysed by heme o synthase: CONPUDRAFT_99972.
Heme O => Heme A. Heme O + H2O + 2 Acceptor <=> Heme A + 2 Reduced acceptor (R07412, EC 1.17.99.9). Catalysed by heme a synthase: CONPUDRAFT_81963.
Heme => Biliverdin + Fe2+. Heme + 6 Reduced ferredoxin + 3 Oxygen + 6 H+ <=> Biliverdin + Fe2+ + CO + 6 Oxidized ferredoxin + 3 H2O (R11579, EC 1.14.15.20). Catalysed by heme oxygenase (biliverdin-producing, ferredoxin): CONPUDRAFT_113263, CONPUDRAFT_159987.

[Modules complete in this genome]
Heme biosynthesis, animals and fungi, glycine => heme (M00868)
